A KEGG organism pathway
Organism: Bacillus wiedmannii (Prokaryotes > Bacteria > Bacilli > Bacillus)
Projected from a reference pathway through KEGG orthologs, so not all of it need apply to this organism.

[Genes]
  CT694_19205: 3'-5' exonuclease [K02342; EC 2.7.7.7]
  CT694_24595: DNA polymerase III subunit alpha [K02337; EC 2.7.7.7]
  polC (CT694_20560): PolC-type DNA polymerase III [K03763; EC 2.7.7.7]
  CT694_00130: DNA polymerase III subunit gamma/tau [K02343; EC 2.7.7.7]
  CT694_00195: DNA polymerase III subunit delta' [K02341; EC 2.7.7.7]
  CT694_23245: DNA polymerase III subunit delta [K02340; EC 2.7.7.7]
  CT694_00010: DNA polymerase III subunit beta [K02338; EC 2.7.7.7]
  CT694_14370: DNA polymerase III subunit beta [K02338; EC 2.7.7.7]
  dnaN (CT694_35140): DNA polymerase III subunit beta [K02338; EC 2.7.7.7]
  dnaB (CT694_05115): replicative DNA helicase [K02314; EC 5.6.2.3]
  CT694_29365: replicative DNA helicase [K02314; EC 5.6.2.3]
  CT694_23085: DNA primase [K02316; EC 2.7.7.101]
  CT694_11620: single-stranded DNA-binding protein [K03111]
  CT694_29390: single-stranded DNA-binding protein [K03111]
  rnhA (CT694_08815): ribonuclease HI [K03469; EC 3.1.26.4]
  CT694_08830: hypothetical protein [K03469; EC 3.1.26.4]
  CT694_20655: ribonuclease HII [K03470; EC 3.1.26.4]
  CT694_24340: ribonuclease HIII [K03471; EC 3.1.26.4]
  CT694_24500: DNA polymerase I [K02335; EC 2.7.7.7]
  ligA (CT694_01855): DNA ligase (NAD(+)) LigA [K01972; EC 6.5.1.2]

This pathway is DNA replication - Bacillus wiedmannii.
KEGG pathway bwd03030
Class: Genetic Information Processing > Replication and repair
